Tyrosine metabolism in Oryza sativa subsp. japonica
Subsystem of Path2Models BMID000000141346, a genome-scale metabolic model of Oryza sativa subsp. japonica. It holds 15 reactions and 38 genes.
The model assigns no subsystems; reactions are grouped by the KEGG pathway of their KEGG reaction, so a group may be only a fragment of its pathway. Arrows are two-way because the pipeline did not curate directions.

- 3,4-dihydroxyphenylethyleneglycol + NAD(+) <=> H(+) + NADH(2-) + 3,4-dihydroxymandelaldehyde in the intracellular. 3,4-dihydroxyphenylethyleneglycol:NAD+ oxidoreductase (EC 1.1.1.1), encoded by LOC4330090 or LOC4331130 or LOC4331893 or LOC4331894 or LOC4343942 or LOC4348152 or LOC4350053 or LOC4350054 or LOC4350055.
- H(+) + L-dopa zwitterion <=> CO(2) + dopamine in the intracellular. 3,4-Dihydroxy-L-phenylalanine carboxy-lyase (EC 4.1.1.25, 4.1.1.28), encoded by LOC4325604 or LOC4339281 or LOC4343080 or LOC4344636 or LOC4344637 or LOC4348505 or LOC4348564.
- CO(2) + homogentisate <=> 3-(4-hydroxyphenyl)pyruvate + dioxygen in the intracellular. 4-Hydroxyphenylpyruvate:oxygen oxidoreductase (hydroxylating,decarboxylating) (EC 1.13.11.27), encoded by LOC4328425.
- 2-oxoglutarate + L-tyrosine zwitterion <=> 3-(4-hydroxyphenyl)pyruvate + L-glutamate in the intracellular. L-tyrosine:2-oxoglutarate aminotransferase (EC 2.6.1.1, 2.6.1.5, 2.6.1.57, 2.6.1.9), encoded by LOC4329098 or LOC4329101 or LOC4340970 or LOC4350712 or LOC4351017 or LOC4324941 or LOC4325621 or LOC4328828 or LOC4331017 or LOC4341252 or LOC4330482.
- H(+) + H2O + dioxygen + L-tyrosine zwitterion <=> H(+) + NH4(+) + 3-(4-hydroxyphenyl)pyruvate + hydrogen peroxide in the intracellular. L-Tyrosine:oxygen oxidoreductase (deaminating) (EC 1.4.3.2), encoded by LOC4325621 or LOC4328828 or LOC4329098 or LOC4329101 or LOC4330482 or LOC4331017 or LOC4340970 or LOC4341252 or LOC4350712 or LOC4351017.
- pyruvate + L-tyrosine zwitterion <=> 3-(4-hydroxyphenyl)pyruvate + L-alanine zwitterion in the intracellular. L-tyrosine:pyruvate aminotransferase (EC 2.6.1.58), encoded by LOC4325621 or LOC4328828 or LOC4329098 or LOC4329101 or LOC4330482 or LOC4331017 or LOC4340970 or LOC4341252 or LOC4350712 or LOC4351017.
- H2O + dioxygen + tyramine <=> NH4(+) + hydrogen peroxide + (4-hydroxyphenyl)acetaldehyde in the intracellular. Tyramine:oxygen oxidoreductase(deaminating)(flavin-containing) (EC 1.4.3.21, 1.4.3.22, 1.4.3.4, 1.4.3.6, 1.4.9.2), encoded by LOC4336153.
- H2O + dopamine + dioxygen <=> 3,4-dihydroxyphenylacetaldehyde + NH4(+) + hydrogen peroxide in the intracellular. 4-(2-Aminoethyl)-1,2-benzenediol:oxygen oxidoreductase(deaminating)(flavin-containing) (EC 1.4.3.21, 1.4.3.4, 1.4.3.6, 1.4.9.2), encoded by LOC4336153.
- NH4(+) + trans-4-coumarate <=> L-tyrosine zwitterion in the intracellular. L-tyrosine ammonia-lyase (trans-p-hydroxycinnamate-forming) (EC 4.3.1.23, 4.3.1.25, 4.3.1.5), encoded by LOC4330034 or LOC9271676.
- H(+) + L-tyrosine zwitterion <=> CO(2) + tyramine in the intracellular. L-tyrosine carboxy-lyase (tyramine-forming) (EC 4.1.1.25, 4.1.1.28), encoded by LOC4325604 or LOC4339281 or LOC4343080 or LOC4344636 or LOC4344637 or LOC4348505 or LOC4348564.
- H(+) + 4-maleylacetoacetate <=> homogentisate + dioxygen in the intracellular. Homogentisate:oxygen 1,2-oxidoreductase (decyclizing) (EC 1.13.11.5), encoded by LOC4339844.
- H2O + 3-fumarylpyruvate <=> H(+) + pyruvate + fumarate(2-) in the intracellular. 3-fumarylpyruvate fumarylhydrolase (EC 3.7.1.-, 3.7.1.20, 3.7.1.5), encoded by LOC4334655.
- H2O + 4-fumarylacetoacetate(2-) <=> H(+) + acetoacetate + fumarate(2-) in the intracellular. 4-fumarylacetoacetate fumarylhydrolase (EC 3.7.1.2), encoded by LOC4328618.
- 4-maleylacetoacetate <=> 4-fumarylacetoacetate(2-) in the intracellular. 4-Maleylacetoacetate cis-trans-isomerase (EC 5.2.1.2), encoded by LOC4329692.
- H(+) + S-adenosyl-L-homocysteine + Hordenine <=> S-adenosyl-L-methionine + N-methyltyraminium in the intracellular. R03943 (EC 2.1.1.-), encoded by LOC4327311 or LOC4327742 or LOC4331587.